A KEGG organism pathway
Organism: Thiospirochaeta perfilievii (Prokaryotes > Bacteria > Spirochaetota > Thiospirochaeta)
Derived from the reference map by orthology, which does not show that the pathway is active here.

[Reaction sequence 1 (genes listed for only part of it)]
Step 1: Pyruvate + Thiamin diphosphate => 2-(alpha-Hydroxyethyl)thiamine diphosphate. Reaction R00014. No gene is listed for this step.
Step 2: 2-(alpha-Hydroxyethyl)thiamine diphosphate + Enzyme N6-(lipoyl)lysine => [Dihydrolipoyllysine-residue acetyltransferase] S-acetyldihydrolipoyllysine + Thiamin diphosphate. Reaction R03270. No gene is listed for this step.
Step 3: [Dihydrolipoyllysine-residue acetyltransferase] S-acetyldihydrolipoyllysine <=> Acetyl-CoA + Enzyme N6-(dihydrolipoyl)lysine. Reaction R02569. No gene is listed for this step.
Alternative to steps 1-3: Pyruvate => Acetyl-CoA. Pyruvate + CoA + NAD+ <=> Acetyl-CoA + CO2 + NADH + H+ (R00209, EC 1.2.1.104). Catalysed by dihydrolipoyl dehydrogenase: lpdA (EW093_01910). Alternatively: 2 Reduced ferredoxin + Acetyl-CoA + CO2 + 2 H+ <=> 2 Oxidized ferredoxin + Pyruvate + CoA (R01196, EC 1.2.7.1, 1.2.7.11). Catalysed by 2-oxoglutarate/2-oxoacid ferredoxin oxidoreductase subunit alpha: vorB (EW093_14365); 2-oxoglutarate/2-oxoacid ferredoxin oxidoreductase subunit beta: EW093_14370; pyruvate-ferredoxin/flavodoxin oxidoreductase: nifJ (EW093_05770). Alternatively: Pyruvate + CoA + Oxidized flavodoxin <=> Acetyl-CoA + CO2 + Reduced flavodoxin (R10866, EC 1.2.8.1). Catalysed by pyruvate-ferredoxin/flavodoxin oxidoreductase: nifJ.
Step 4: Enzyme N6-(dihydrolipoyl)lysine <=> Enzyme N6-(lipoyl)lysine. Enzyme N6-(dihydrolipoyl)lysine + NAD+ <=> Enzyme N6-(lipoyl)lysine + NADH + H+ (R07618, EC 1.8.1.4). Catalysed by dihydrolipoyl dehydrogenase: lpdA.

[Reaction sequence 2]
Step 1: Acetyl-CoA <=> Acetyl phosphate. Acetyl-CoA + Orthophosphate <=> CoA + Acetyl phosphate (R00230, EC 2.3.1.8). Catalysed by phosphate acetyltransferase: pta (EW093_13715).
Step 2: Acetyl phosphate <=> Acetate. ATP + Acetate <=> ADP + Acetyl phosphate (R00315, EC 2.7.2.1). Catalysed by acetate kinase: EW093_12895.

[Reaction sequence 3]
Step 1: (S)-Malate <=> Pyruvate + CO2. (S)-Malate + NADP+ <=> Pyruvate + CO2 + NADPH + H+ (R00216, EC 1.1.1.40). Catalysed by malate dehydrogenase (oxaloacetate-decarboxylating)(NADP+): EW093_13855.
Step 2: Pyruvate <=> Phosphoenolpyruvate. ATP + Pyruvate + Orthophosphate <=> AMP + Phosphoenolpyruvate + Diphosphate (R00206, EC 2.7.9.1). Catalysed by pyruvate, orthophosphate dikinase: EW093_03625.

[Further reactions]
Phosphoenolpyruvate => Pyruvate. ATP + Pyruvate <=> ADP + Phosphoenolpyruvate (R00200, EC 2.7.1.40). Catalysed by pyruvate kinase: pyk (EW093_14150).
Acetyl phosphate => Acetate. Acetyl phosphate + H2O <=> Acetate + Orthophosphate (R00317, EC 3.6.1.7). Catalysed by acylphosphatase: EW093_11920.
Acetyl-CoA + Formate <=> Pyruvate. Acetyl-CoA + Formate <=> CoA + Pyruvate (R00212, EC 2.3.1.54). Catalysed by formate C-acetyltransferase: pflB (EW093_15390).
Acetate <=> Acetyl adenylate. ATP + Acetate <=> Diphosphate + Acetyl adenylate (R00316, EC 6.2.1.1). Catalysed by acetyl-CoA synthetase: EW093_06350.
Acetyl adenylate <=> Acetyl-CoA. Acetyl adenylate + CoA <=> AMP + Acetyl-CoA (R00236, EC 6.2.1.1). Catalysed by acetyl-CoA synthetase: EW093_06350.
Acetyl-CoA => (R)-2-Hydroxybutane-1,2,4-tricarboxylate. Acetyl-CoA + H2O + 2-Oxoglutarate <=> (R)-2-Hydroxybutane-1,2,4-tricarboxylate + CoA (R00271, EC 2.3.3.14). Catalysed by homocitrate synthase NifV: EW093_07685.
Pyruvate => Oxaloacetate. ATP + Pyruvate + HCO3- <=> ADP + Orthophosphate + Oxaloacetate (R00344, EC 6.4.1.1). Catalysed by pyruvate carboxylase subunit B: EW093_03305, EW093_07115.
Acetyl-CoA => alpha-Isopropylmalate. alpha-Isopropylmalate + CoA <=> Acetyl-CoA + 3-Methyl-2-oxobutanoic acid + H2O (R01213, EC 2.3.3.13). Catalysed by 2-isopropylmalate synthase: leuA (EW093_02580), EW093_16415.
(R)-Lactate <=> Pyruvate. (R)-Lactate + NAD+ <=> Pyruvate + NADH + H+ (R00704, EC 1.1.1.28). Catalysed by D-lactate dehydrogenase: EW093_11120.
Phosphoenolpyruvate => Pyruvate. Nucleoside triphosphate + Pyruvate <=> NDP + Phosphoenolpyruvate (R02320, EC 2.7.1.40). Catalysed by pyruvate kinase: pyk.
Oxaloacetate <=> Phosphoenolpyruvate. Diphosphate + Oxaloacetate <=> Orthophosphate + Phosphoenolpyruvate + CO2 (R00346, EC 4.1.1.38). Catalysed by phosphoenolpyruvate carboxykinase (diphosphate): EW093_15265.
Oxaloacetate => Pyruvate. Oxaloacetate + 2 Sodium cation <=> Pyruvate + CO2 + 2 Sodium cation (R12212, EC 7.2.4.2). Catalysed by oxaloacetate decarboxylase (Na+ extruding) subunit gamma: EW093_07110; carboxybiotin decarboxylase: EW093_07120.
(S)-Malate <=> Fumarate. (S)-Malate <=> Fumarate + H2O (R01082, EC 4.2.1.2). Catalysed by fumarate hydratase subunit beta: EW093_05150.
Acetaldehyde <=> Acetyl-CoA. Acetaldehyde + CoA + NAD+ <=> Acetyl-CoA + NADH + H+ (R00228, EC 1.2.1.10). Catalysed by acetaldehyde dehydrogenase / alcohol dehydrogenase: adhE (EW093_12285).
Acetaldehyde <=> Acetate. Acetaldehyde + NAD+ + H2O <=> Acetate + NADH + H+ (R00710, EC 1.2.1.3). Catalysed by aldehyde dehydrogenase (NAD+): EW093_05220.
Ethanol <=> Acetaldehyde. Ethanol + NAD+ <=> Acetaldehyde + NADH + H+ (R00754, EC 1.1.1.1). Catalysed by acetaldehyde dehydrogenase / alcohol dehydrogenase: adhE.
(R)-S-Lactoylglutathione => (R)-Lactate. (R)-S-Lactoylglutathione + H2O <=> Glutathione + (R)-Lactate (R01736, EC 3.1.2.6). Catalysed by hydroxyacylglutathione hydrolase: EW093_09820, EW093_09950, EW093_14120.
(R)-S-Lactoylglutathione <=> Methylglyoxal. (R)-S-Lactoylglutathione <=> Glutathione + Methylglyoxal (R02530, EC 4.4.1.5). Catalysed by lactoylglutathione lyase: EW093_15025.

The pathway described above: Pyruvate metabolism - Thiospirochaeta perfilievii
KEGG pathway sper00620
Class: Metabolism > Carbohydrate metabolism

[Modules complete in this genome]
Phosphate acetyltransferase-acetate kinase pathway, acetyl-CoA => acetate (M00579)
Pyruvate oxidation, pyruvate => acetyl-CoA (M00307)
CAM (Crassulacean acid metabolism), light (M00169)
